Organism: Himantopus himantopus. Proteins placed by automatic annotation (unreviewed entries).

Sub-pathway: pyridoxine 5'-phosphate from D-erythrose 4-phosphate
Step 3 of 5: phosphoserine transaminase (EC 2.6.1.52). Genes: Psat1 (HIMHIM_R08791, A0A7L1LCN7)
  O-phospho-L-serine + 2-oxoglutarate = 3-phosphooxypyruvate + L-glutamate [RHEA:14329]

Pathway: pyridoxine 5'-phosphate biosynthesis (cofactor biosynthesis) in Himantopus himantopus.
